2686092.3 (emmamglass/ProbioticsAndWomensHealth): Limonene and pinene degradation
Organism: Halobacillus ihumii
9 reactions and 16 genes.
The model file names no subsystems; reactions are grouped by the subsystem or pathway that their identifiers have in BiGG, VMH, KEGG or MetaCyc, so a group may be only a fragment of its pathway.
Gene identifiers with a prefix, such as beo:BEH_14660, appear to be sequence matches in KEGG and can belong to other species.

1. Perillyl-alcohol:NAD+ oxidoreductase, EC 1.1.1.144
   Perillyl alcohol + NAD <-> Perillaldehyde + NADH + H+  (cytosol)
   Genes: ag:AAC25032

2. Aldehyde:NAD+ oxidoreductase, EC 1.2.1.3
   Perillaldehyde + H2O + NAD <-> Perillic acid + NADH + 2 H+  (cytosol)
   Genes: beo:BEH_14660 or sld:T261_0279 or vne:CFK40_17260 or bmur:ABE28_002625 or hhd:HBHAL_1329 or lao:AOX59_13580 or bha:BH0203

3. limonene,NADPH:oxygen oxidoreductase, EC 1.14.13.107
   (+)-Limonene + NADPH + O2 + H+ -> Limonene oxide + H2O + NADP  (cytosol)
   Genes: sphd:HY78_18285 or sphj:BSL82_10485 or ssy:SLG_34780

4. (S)-limonene,NADH:oxygen oxidoreductase, EC 1.14.13.107
   NADH + O2 + H+ + Limonene -> (4S)-Limonene-1,2-epoxide + H2O + NAD  (cytosol)
   Genes: sphd:HY78_18285 or sphj:BSL82_10485 or ssy:SLG_34780

5. Limonene 1,2-Monooxygenase, EC 1.14.13.107
   NADH + O2 + H+ + (+)-Limonene -> H2O + NAD + Limonene oxide  (cytosol)
   Genes: sphd:HY78_18285 or sphj:BSL82_10485 or ssy:SLG_34780

6. (S)-limonene,NADPH:oxygen oxidoreductase, EC 1.14.13.107
   NADPH + O2 + H+ + Limonene -> H2O + NADP + (4S)-Limonene-1,2-epoxide  (cytosol)
   Genes: sphd:HY78_18285 or sphj:BSL82_10485 or ssy:SLG_34780

7. 4-isopropenyl-7-methyloxepan-2-one lactonohydrolase, EC 3.1.1.83
   (4S,7R)-4-Isopropenyl-7-methyl-2-oxo-oxepanone + H2O -> (3S)-6-Hydroxy-3-isopropenyl-heptanoate + H+  (cytosol)
   Genes: trz:GWP43_03535 or lmoi:VV02_08280 or mhua:MCHK_10750 or lmoi:VV02_16325

8. cis-2-Methyl-5-isopropylhexa-2,5-dienoyl-CoA hydro-lyase, EC 4.2.1.17
   cis-2-Methyl-5-isopropylhexa-2,5-dienoyl-CoA + H2O <-> 3-Hydroxy-2,6-dimethyl-5-methylene-heptanoyl-CoA  (cytosol)
   Genes: vil:CFK37_07180

9. trans-2-Methyl-5-isopropylhexa-2,5-dienoyl-CoA hydro-lyase, EC 4.2.1.17
   trans-2-Methyl-5-isopropylhexa-2,5-dienoyl-CoA + H2O <-> 3-Hydroxy-2,6-dimethyl-5-methylene-heptanoyl-CoA  (cytosol)
   Genes: vil:CFK37_07180